N(7)-methylguanine-tRNA biosynthesis in Cyphomyrmex costatus

Class: tRNA modification. Proteins placed by automatic annotation (unreviewed entries).

Member: tRNA (guanine(46)-N(7))-methyltransferase (EC 2.1.1.33). Genes: ALC62_04884 (A0A195CVC4)
  guanosine(46) in tRNA + S-adenosyl-L-methionine = N(7)-methylguanosine(46) in tRNA + S-adenosyl-L-homocysteine [RHEA:42708]
Other members. Genes: ALC62_01402 (A0A195D3W8)
